L-methionine biosynthesis via salvage pathway in Lucilia cuprina

Class: Amino-acid biosynthesis. Proteins placed by automatic annotation (unreviewed entries).

Sub-pathway: S-methyl-5-thio-alpha-D-ribose 1-phosphate from S-methyl-5'-thioadenosine (phosphorylase route)
Step 1 of 1: S-methyl-5'-thioadenosine phosphorylase (EC 2.4.2.28). Genes: FF38_05801 (A0A0L0BZW7)
  S-methyl-5'-thioadenosine + phosphate = 5-(methylsulfanyl)-alpha-D-ribose 1-phosphate + adenine [RHEA:11852]

Sub-pathway: L-methionine from S-methyl-5-thio-alpha-D-ribose 1-phosphate
Step 1 of 6: S-methyl-5-thioribose-1-phosphate isomerase (EC 5.3.1.23). Genes: FF38_11069 (A0A0L0CRS8)
  5-(methylsulfanyl)-alpha-D-ribose 1-phosphate = 5-(methylsulfanyl)-D-ribulose 1-phosphate [RHEA:19989]
Step 2 of 6: methylthioribulose 1-phosphate dehydratase (EC 4.2.1.109). Genes: FF38_01559 (A0A0L0CF23)
  5-(methylsulfanyl)-D-ribulose 1-phosphate = 5-methylsulfanyl-2,3-dioxopentyl phosphate + H2O [RHEA:15549]
Step 3 of 6: acireductone synthase (EC 3.1.3.77). Genes: FF38_12393 (A0A0L0CF54)
  5-methylsulfanyl-2,3-dioxopentyl phosphate + H2O = 1,2-dihydroxy-5-(methylsulfanyl)pent-1-en-3-one + phosphate [RHEA:21700]
Step 5 of 6: acireductone dioxygenase (Fe(2+)-requiring) (EC 1.13.11.54); acireductone dioxygenase (Ni(2+)-requiring) (EC 1.13.11.53). Genes: FF38_05497 (A0A0L0C741)
  1,2-dihydroxy-5-(methylsulfanyl)pent-1-en-3-one + O2 = 4-methylsulfanyl-2-oxobutanoate + formate + 2 H(+) [RHEA:24504]
  1,2-dihydroxy-5-(methylsulfanyl)pent-1-en-3-one + O2 = 3-(methylsulfanyl)propanoate + CO + formate + 2 H(+) [RHEA:14161]
